# ATP-dependent chromatin remodeling - Bipolaris sorokiniana
KEGG pathway bsc03082
Organism: Bipolaris sorokiniana (Eukaryotes > Fungi > Ascomycetes > Dothideomycetes)
Projected from a reference pathway through KEGG orthologs, so not all of it need apply to this organism.
Class: Genetic Information Processing > Chromosome

Genes:
COCSADRAFT_40675: hypothetical protein [K11654; EC 5.6.2.-]
COCSADRAFT_216202: hypothetical protein [K11654; EC 5.6.2.-]
COCSADRAFT_28737: hypothetical protein [K02326; EC 2.7.7.7]
COCSADRAFT_34190: hypothetical protein [K10752]
COCSADRAFT_177846: hypothetical protein [K11643; EC 5.6.2.-]
COCSADRAFT_181272: hypothetical protein [K06067; EC 3.5.1.98]
COCSADRAFT_35086: hypothetical protein [K11648]
COCSADRAFT_120840: hypothetical protein [K11649]
COCSADRAFT_80235: hypothetical protein [K11650]
COCSADRAFT_168915: hypothetical protein [K11665; EC 5.6.2.-]
COCSADRAFT_235742: hypothetical protein [K11667]
COCSADRAFT_129471: hypothetical protein [K05610; EC 3.4.19.12]
COCSADRAFT_33700: hypothetical protein [K05610; EC 3.4.19.12]
COCSADRAFT_195178: hypothetical protein [K04499; EC 5.6.2.4]
COCSADRAFT_153233: hypothetical protein [K11338; EC 5.6.2.3]
COCSADRAFT_183734: hypothetical protein [K11672]
COCSADRAFT_202377: hypothetical protein [K11673]
COCSADRAFT_147148: hypothetical protein [K11675]
COCSADRAFT_73579: hypothetical protein [K11676]
COCSADRAFT_165173: hypothetical protein [K03140]
COCSADRAFT_156921: hypothetical protein [K11400]
COCSADRAFT_40695: hypothetical protein [K11661; EC 5.6.2.-]
COCSADRAFT_248306: hypothetical protein [K11324]
COCSADRAFT_91713: hypothetical protein [K11341]
COCSADRAFT_91770: hypothetical protein [K11664]
COCSADRAFT_34507: hypothetical protein [K11251]
COCSADRAFT_33502: hypothetical protein [K11251]
COCSADRAFT_154895: hypothetical protein [K11662]
COCSADRAFT_277545: hypothetical protein [K11663]
COCSADRAFT_179001: hypothetical protein [K08874]
COCSADRAFT_323860: hypothetical protein [K11339]
COCSADRAFT_219848: hypothetical protein [K11343]
COCSADRAFT_179423: hypothetical protein [K11322]
COCSADRAFT_161581: hypothetical protein [K11344]
COCSADRAFT_132520: hypothetical protein [K11304; EC 2.3.1.48]
COCSADRAFT_197701: hypothetical protein [K11304; EC 2.3.1.48]
